Bacillus siamensis IMD4001

Carbohydrate-active enzymes of this genome, by CAZy family (locus or protein name [GenBank protein]).
Taxonomy ID: 659243
Lineage: cellular organisms; Bacteria; Bacillati; Bacillota; Bacilli; Caryophanales; Bacillaceae; Bacillus; Bacillus subtilis group; Bacillus amyloliquefaciens group
Glycoside Hydrolases (GH) in 43 proteins; GlycosylTransferases (GT) in 41 proteins; Polysaccharide Lyases (PL) in 3 proteins; Carbohydrate Esterases (CE) in 9 proteins; Auxiliary Activitys (AA) in 1 proteins; Carbohydrate-Binding Modules (CBM) in 17 proteins

GH1 (4): KI431_09945 (BglA) [UXZ16188.1]; KI431_01725 (fragment) [UXZ18276.1]; KI431_18590 [UXZ17795.1]; KI431_06060 (LacG) [UXZ19058.1]
GH3 (1): KI431_01060 [UXZ18152.1]
GH4 (3): KI431_14290 (MelA) [UXZ17005.1]; KI431_18520 (LicH) [UXZ17781.1]; KI431_04140 (GlvA) [UXZ18715.1]
GH5+CBM3 (1): KI431_09060 [UXZ19638.1]
GH11 (1): KI431_17580 (XynA) [UXZ17600.1]
GH13 (3): KI431_01495 [UXZ18232.1]; KI431_03960 (TreC) [UXZ18680.1]; KI431_14840 [UXZ19793.1]
GH13+CBM26 (1): KI431_01585 [UXZ18250.1]
GH16 (1): KI431_18735 [UXZ17822.1]
GH23 (2): KI431_09695 [UXZ16140.1]; KI431_05800 [UXZ19010.1]
GH26 (1): KI431_18605 [UXZ17798.1]
GH30 (2): KI431_09080 [UXZ19642.1]; KI431_09940 [UXZ16187.1]
GH32 (3): KI431_18290 [UXZ17739.1]; KI431_16580 [UXZ17406.1]; KI431_19410 [UXZ17944.1]
GH43 (2): KI431_18840 [UXZ17839.1]; KI431_13650 [UXZ16882.1]
GH43+CBM6 (1): KI431_09085 [UXZ19643.1]
GH43+CBM91 (1): KI431_08720 (XynB) [UXZ19575.1]
GH46 (1): KI431_15540 (CsN) [UXZ17211.1]
GH51 (2): KI431_13500 [UXZ16854.1]; KI431_13605 [UXZ16874.1]
GH53 (1): KI431_06030 [UXZ19052.1]
GH68 (1): KI431_19405 [UXZ17943.1]
GH73 (4): KI431_09310 [UXZ19688.1]; KI431_10495 [UXZ16284.1]; KI431_17155 [UXZ17517.1]; KI431_14740 [UXZ17068.1]
GH126 (1): KI431_02165 [UXZ18361.1]
GH171 (1): KI431_01055 [UXZ18151.1]
GHnc (3): KI431_01275 [UXZ18189.1]; KI431_06345 [UXZ19112.1]; KI431_10505 [UXZ16286.1]
GT1 (3): KI431_09850 [UXZ16169.1]; KI431_06125 [UXZ19070.1]; KI431_02950 [UXZ18490.1]
GT2 (15): KI431_02180 [UXZ18364.1]; KI431_06590 [UXZ19158.1]; KI431_03725 [UXZ18635.1]; KI431_04300 [UXZ18746.1]; KI431_18260 [UXZ17733.1]; KI431_17135 [UXZ17513.1]; KI431_16445 [UXZ17383.1]; KI431_17055 [UXZ17497.1]; KI431_10070 [UXZ16209.1]; KI431_17180 [UXZ17522.1]; KI431_06455 [UXZ19132.1]; KI431_03760 [UXZ18642.1]; KI431_18230 [UXZ17727.1]; KI431_16470 [UXZ17388.1]; KI431_16455 [UXZ17385.1]
GT4 (8): KI431_10910 (BshA) [UXZ16361.1]; KI431_16465 [UXZ17387.1]; KI431_10460 [UXZ16277.1]; KI431_17050 [UXZ17496.1]; KI431_17075 [UXZ17501.1]; KI431_19335 [UXZ17929.1]; KI431_16475 [UXZ17389.1]; KI431_19350 [UXZ17932.1]
GT8 (1): KI431_18475 [UXZ17773.1]
GT26 (1): KI431_17145 [UXZ17515.1]
GT28 (2): KI431_07600 (MurG) [UXZ19354.1]; KI431_10330 [UXZ16254.1]
GT51 (3): KI431_17990 [UXZ17680.1]; KI431_10840 [UXZ16347.1]; KI431_05160 [UXZ18891.1]
GT119 (4): KI431_18325 [UXZ17746.1]; KI431_17535 (FtsW) [UXZ17591.1]; KI431_07595 (SpovE) [UXZ19353.1]; KI431_07410 [UXZ19317.1]
GT122 (1): KI431_16460 [UXZ17386.1]
GTnc (3): KI431_03730 [UXZ18636.1]; KI431_03720 [UXZ18634.1]; KI431_18200 [UXZ17721.1]
PL1 (2): KI431_03810 [UXZ18651.1]; KI431_18815 [UXZ17834.1]
PL9 (1): KI431_16900 [UXZ17467.1]
CE4 (5): KI431_04065 (PdaA) [UXZ18701.1]; KI431_12635 [UXZ16692.1]; KI431_04925 [UXZ18847.1]; KI431_08330 [UXZ19498.1]; KI431_00940 (PdaB) [UXZ18141.1]
CE7 (1): KI431_01655 (CaH) [UXZ18263.1]
CE9 (1): KI431_16775 (NagA) [UXZ17443.1]
CE14 (1): KI431_10915 (Bshb1) [UXZ16362.1]
CEnc (1): KI431_12655 [UXZ19776.1]
AA10 (1): KI431_08800 [UXZ19590.1]
CBM50 (7): KI431_06415 [UXZ19124.1]; KI431_06980 [UXZ19743.1]; KI431_06215 [UXZ19088.1]; KI431_13275 [UXZ16814.1]; KI431_11185 [UXZ16416.1]; KI431_13135 (SafA) [UXZ16786.1]; KI431_06350 [UXZ19113.1]
CBM50+CBM50 (2): KI431_09725 [UXZ16145.1]; KI431_04820 [UXZ18826.1]
CBM50+CBM50+CBM50+CBM50 (1): KI431_09845 [UXZ16168.1]
CBM50+CBM50+CBM50+CBM50+CBM50 (1): KI431_04795 [UXZ18821.1]
CBM50+CBM50+GH18 (2): KI431_00115 [UXZ19694.1]; KI431_06640 [UXZ19168.1]